One subsystem of KBase model GCF_000689415.1, a genome-scale metabolic model of Pseudomonas knackmussii B13: 13 reactions and 12 genes.
The model file names no subsystems; reactions are grouped by the subsystem or pathway that their identifiers have in BiGG, VMH, KEGG or MetaCyc, so a group may be only a fragment of its pathway.

1. pyridoxine 5'-phosphate synthase, EC 2.6.99.2
   1-deoxy-D-xylulose5-phosphate + 3-Amino-2-oxopropyl phosphate -> 2 H2O + Phosphate + H+ + Pyridoxine phosphate  (cytosol)
   Genes: PKB_RS07025

2. ATP:pyridoxine 5'-phosphotransferase, EC 2.7.1.-, 2.7.1.35
   ATP + Pyridoxol <-> ADP + H+ + Pyridoxine phosphate  (cytosol)
   Genes: PKB_RS00675

3. Pyridoxine 5-phosphate:oxygen oxidoreductase (deaminating), EC 1.4.3.5
   O2 + Pyridoxine phosphate -> Pyridoxal phosphate + H2O2  (cytosol)
   Genes: PKB_RS07305

4. ATP:pyridoxal 5'-phosphotransferase, EC 2.7.1.35
   ATP + Pyridoxal <-> ADP + Pyridoxal phosphate + H+  (cytosol)
   Genes: PKB_RS00675

5. D-erythrose 4-phosphate:NAD+ oxidoreductase, EC 1.2.1.72
   H2O + NAD + D-Erythrose4-phosphate -> NADH + 2 H+ + 4-Phosphoerythronate  (cytosol)
   Genes: (PKB_RS19400 and PKB_RS13790) or PKB_RS26410

6. 4-phospho-D-erythronate:NAD+ 2-oxidoreductase, EC 1.1.1.290
   NAD + 4-Phosphoerythronate <-> NADH + H+ + 2-Oxo-3-hydroxy-4-phosphobutanoate  (cytosol)
   Genes: PKB_RS14685

7. O-Phospho-4-hydroxy-L-threonine:2-oxoglutarate aminotransferase, EC 2.6.1.52
   2-Oxoglutarate + 4-(Phosphonooxy)-threonine <-> L-Glutamate + 2-Oxo-3-hydroxy-4-phosphobutanoate  (cytosol)
   Genes: PKB_RS19270

8. NAD-dependent threonine 4-phosphate dehydrogenase, EC 1.1.1.262
   NAD + 4-(Phosphonooxy)-threonine <-> NADH + H+ + 2-Amino-3-oxo-4-phosphonooxybutyrate  (cytosol)
   Genes: PKB_RS02700

9. O-Phospho-4-hydroxy-L-threonine phospho-lyase (adding water), EC 4.2.3.1
   H2O + 4-(Phosphonooxy)-threonine -> Phosphate + 4-Hydroxy-L-threonine  (cytosol)
   Genes: PKB_RS11120 and PKB_RS05445

10. ATP:pyridoxal 5'-phosphotransferase, EC 2.7.1.35
   ATP + PM <-> ADP + H+ + Pyridoxamine phosphate  (cytosol)
   Genes: PKB_RS00675

11. Pyridoxamine-5'-phosphate:oxygen oxidoreductase (deaminating), EC 1.4.3.5
   H2O + O2 + Pyridoxamine phosphate -> NH3 + Pyridoxal phosphate + H2O2  (cytosol)
   Genes: PKB_RS07305

12. Pyridoxine:oxygen oxidoreductase (deaminating), EC 1.1.3.12, 1.4.3.5
   O2 + Pyridoxol -> H2O2 + Pyridoxal  (cytosol)
   Genes: PKB_RS05645

13. Pyridoxal 5-phosphate synthase
   L-Glutamine + Glyceraldehyde3-phosphate + D-Ribulose5-phosphate -> 3 H2O + Phosphate + Pyridoxal phosphate + L-Glutamate + H+  (cytosol)

Genes: PKB_RS07025, PKB_RS19400, PKB_RS13790, PKB_RS26410, PKB_RS07305, PKB_RS02700, PKB_RS14685, PKB_RS00675, PKB_RS11120, PKB_RS05445, PKB_RS05645, PKB_RS19270

Subsystem: Vitamin B6 metabolism